Pathway: ABC transporters - Acanthisitta chloris (rifleman)
KEGG pathway achl02010
Organism: Acanthisitta chloris (rifleman) (Eukaryotes > Animals > Birds > Passeriformes)
Projected from a reference pathway through KEGG orthologs, so not all of it need apply to this organism.
Class: Environmental Information Processing > Membrane transport

The ATP-binding cassette (ABC) transporters form one of the largest known protein families, and are widespread in bacteria, archaea, and eukaryotes. They couple ATP hydrolysis to active transport of a wide variety of substrates such as ions, sugars, lipids, sterols, peptides, proteins, and drugs. The structure of a prokaryotic ABC transporter usually consists of three components; typically two integral membrane proteins each having six transmembrane segments, two peripheral proteins that bind and hydrolyze ATP, and a periplasmic (or lipoprotein) substrate-binding protein. Many of the genes for the three components form operons as in fact observed in many bacterial and archaeal genomes. On the other hand, in a typical eukaryotic ABC transporter, the membrane spanning protein and the ATP-binding protein are fused, forming a multi-domain protein with the membrane-spanning domain (MSD) and the nucleotide-binding domain (NBD).

## Genes
- ABCA1 (103812191): ATP-binding cassette sub-family [K05641]
- 103808974: LOW QUALITY PROTEIN: ATP-binding cassette sub-family [K05642]
- ABCA3 (103799379): ATP-binding cassette sub-family [K05643]
- ABCA4 (103805304): retinal-specific ATP-binding cassette transporter [K05644]
- 103798020: ATP-binding cassette sub-family [K05647]
- ABCA5 (103807675): LOW QUALITY PROTEIN: ATP-binding cassette sub-family [K05648]
- 103807435: ATP-binding cassette sub-family
- 103807436: ATP-binding cassette sub-family
- 103801902: LOW QUALITY PROTEIN: ATP-binding cassette sub-family [K05656]
- ABCB10 (103807343): ATP-binding cassette sub-family [K05657]
- 103806077: multidrug resistance protein 1-like [K05658; EC 7.6.2.2]
- 103806822: multidrug resistance protein 1-like [K05660]
- ABCB6 (103811449): ATP-binding cassette sub-family [K05661]
- ABCB7 (103803161): ATP-binding cassette sub-family [K05662]
- ABCB11 (103803590): LOW QUALITY PROTEIN: bile salt export pump [K05664]
- ABCC1 (103805440): multidrug resistance-associated protein 1 [K05665; EC 7.6.2.3]
